Pathway: Riboflavin metabolism - Polymorphum gilvum
KEGG pathway pgv00740
Organism: Polymorphum gilvum (Prokaryotes > Bacteria > Alphaproteobacteria > Polymorphum)
Projected from a reference pathway through KEGG orthologs, so not all of it need apply to this organism.
Class: Metabolism > Metabolism of cofactors and vitamins

Riboflavin biosynthesis, plants and bacteria, GTP => riboflavin/FMN/FAD (module M00125, partly present):
1. GTP => 2,5-Diamino-6-(5-phospho-D-ribosylamino)pyrimidin-4(3H)-one. GTP + 4 H2O <=> Formate + 2,5-Diamino-6-(5-phospho-D-ribosylamino)pyrimidin-4(3H)-one + 2 Orthophosphate (R00425, EC 3.5.4.25). Catalysed by 3,4-dihydroxy 2-butanone 4-phosphate synthase / GTP cyclohydrolase II: SL003B_3310.
2. 2,5-Diamino-6-(5-phospho-D-ribosylamino)pyrimidin-4(3H)-one => 5-Amino-6-(5'-phosphoribosylamino)uracil. 2,5-Diamino-6-(5-phospho-D-ribosylamino)pyrimidin-4(3H)-one + H2O <=> 5-Amino-6-(5'-phosphoribosylamino)uracil + Ammonia (R03459, EC 3.5.4.26). Catalysed by diaminohydroxyphosphoribosylaminopyrimidine deaminase / 5-amino-6-(5-phosphoribosylamino)uracil reductase: ribD (SL003B_1918), SL003B_3924.
3. 5-Amino-6-(5'-phosphoribosylamino)uracil => 5-Amino-6-(5'-phospho-D-ribitylamino)uracil. 5-Amino-6-(5'-phospho-D-ribitylamino)uracil + NADP+ <=> 5-Amino-6-(5'-phosphoribosylamino)uracil + NADPH + H+ (R03458, EC 1.1.1.193). Catalysed by diaminohydroxyphosphoribosylaminopyrimidine deaminase / 5-amino-6-(5-phosphoribosylamino)uracil reductase: ribD, SL003B_3924.
4. 5-Amino-6-(5'-phospho-D-ribitylamino)uracil => 5-Amino-6-(1-D-ribitylamino)uracil. Reaction R07280. No gene is listed for this step.
5. New starting compound: D-Ribulose 5-phosphate => L-3,4-Dihydroxybutan-2-one 4-phosphate. D-Ribulose 5-phosphate <=> L-3,4-Dihydroxybutan-2-one 4-phosphate + Formate (R07281, EC 4.1.99.12). Catalysed by 3,4-dihydroxy 2-butanone 4-phosphate synthase / GTP cyclohydrolase II: SL003B_3310.
6. 5-Amino-6-(1-D-ribitylamino)uracil + L-3,4-Dihydroxybutan-2-one 4-phosphate => 6,7-Dimethyl-8-(D-ribityl)lumazine. 5-Amino-6-(1-D-ribitylamino)uracil + L-3,4-Dihydroxybutan-2-one 4-phosphate <=> 6,7-Dimethyl-8-(D-ribityl)lumazine + 2 H2O + Orthophosphate (R04457, EC 2.5.1.78). Catalysed by 6,7-dimethyl-8-ribityllumazine synthase: ribH (SL003B_1920).
7. 6,7-Dimethyl-8-(D-ribityl)lumazine => Riboflavin. 2 6,7-Dimethyl-8-(D-ribityl)lumazine <=> Riboflavin + 5-Amino-6-(1-D-ribitylamino)uracil (R00066, EC 2.5.1.9). Catalysed by riboflavin synthase: SL003B_1919.
8. Riboflavin => FMN. ATP + Riboflavin <=> ADP + FMN (R00549, EC 2.7.1.26). Catalysed by riboflavin kinase / FMN adenylyltransferase: ribC (SL003B_3442).
9. FMN => FAD. ATP + FMN <=> Diphosphate + FAD (R00161, EC 2.7.7.2). Catalysed by riboflavin kinase / FMN adenylyltransferase: ribC.

Further reactions:
  Reduced FMN => Dimethylbenzimidazole. Reduced FMN + Oxygen <=> Dimethylbenzimidazole + D-Erythrose 4-phosphate + H2O (R09083, EC 1.13.11.79). Catalysed by 5,6-dimethylbenzimidazole synthase: SL003B_1177.
  Dimethylallyl phosphate + Reduced FMN => Prenylated FMNH2. Dimethylallyl phosphate + Reduced FMN <=> Prenylated FMNH2 + Orthophosphate (R11225, EC 2.5.1.129). Catalysed by flavin prenyltransferase: SL003B_0558.
  FMN => Reduced FMN. Reduced FMN + NADP+ <=> FMN + NADPH + H+ (R05706, EC 1.5.1.38). Catalysed by FMN reductase: NADH-dependent FMN reductase (SL003B_1415).
  Prenol => Dimethylallyl phosphate. Prenol + ATP <=> Dimethylallyl phosphate + ADP (R12897, EC 2.7.1.-). Catalysed by hydroxyethylthiazole kinase: SL003B_1478.

Compounds on the reference map, across all species:
FAD; GTP; FMN; D-Ribulose 5-phosphate; Dimethylallyl diphosphate; Riboflavin; Ribitol; Reduced riboflavin; 5-Amino-6-(5'-phosphoribosylamino)uracil; 2,5-Diamino-6-(5-phospho-D-ribosylamino)pyrimidin-4(3H)-one; FADH2; Prenol; Lumichrome; Reduced FMN; Dimethylbenzimidazole; 6,7-Dimethyl-8-(D-ribityl)lumazine; 5-Amino-6-(5'-phospho-D-ribitylamino)uracil; 5-Amino-6-(1-D-ribitylamino)uracil; 7-Hydroxy-6-methyl-8-ribityllumazine; L-3,4-Dihydroxybutan-2-one 4-phosphate; 2-Amino-5-formylamino-6-(5-phospho-D-ribosylamino)pyrimidin-4(3H)-one; 2,5-Diamino-6-(5-phospho-D-ribitylamino)pyrimidin-4(3H)-one; Dimethylallyl phosphate; Prenylated FMNH2

Related pathways:
  Pentose phosphate pathway; Pentose and glucuronate interconversions; Purine metabolism; Porphyrin metabolism; Terpenoid backbone biosynthesis
